IMP biosynthesis via salvage pathway in Amycolatopsis acidiphila

Class: Purine metabolism. Proteins placed by automatic annotation (unreviewed entries).

Sub-pathway: IMP from hypoxanthine
Step 1 of 1: hypoxanthine phosphoribosyltransferase (EC 2.4.2.8). Genes: hpt (FNH06_37200, A0A557ZRX2)
  IMP + diphosphate = hypoxanthine + 5-phospho-alpha-D-ribose 1-diphosphate [RHEA:17973]
  GMP + diphosphate = guanine + 5-phospho-alpha-D-ribose 1-diphosphate [RHEA:25424]
